L-arginine biosynthesis in Bifidobacterium lemurum

Class: Amino-acid biosynthesis. Proteins placed by automatic annotation (unreviewed entries).

Sub-pathway: N(2)-acetyl-L-ornithine from L-glutamate
Step 1 of 4: amino-acid N-acetyltransferase (EC 2.3.1.1); glutamate N-acetyltransferase (EC 2.3.1.35). Genes: argJ (BLEM_0907, A0A261FT43)
  L-glutamate + acetyl-CoA = N-acetyl-L-glutamate + CoA + H(+) [RHEA:24292]
  N(2)-acetyl-L-ornithine + L-glutamate = N-acetyl-L-glutamate + L-ornithine [RHEA:15349]
Step 2 of 4: acetylglutamate kinase (EC 2.7.2.8). Genes: argB (BLEM_0908, A0A261FT53)
  N-acetyl-L-glutamate + ATP = N-acetyl-L-glutamyl 5-phosphate + ADP [RHEA:14629]
Step 3 of 4: N-acetyl-gamma-glutamyl-phosphate reductase (EC 1.2.1.38). Genes: argC (BLEM_0906, A0A261FT41)
  N-acetyl-L-glutamate 5-semialdehyde + phosphate + NADP(+) = N-acetyl-L-glutamyl 5-phosphate + NADPH + H(+) [RHEA:21588]
Step 4 of 4: acetylornithine transaminase (EC 2.6.1.11). Genes: argD (BLEM_0909, A0A261FTT1)
  N(2)-acetyl-L-ornithine + 2-oxoglutarate = N-acetyl-L-glutamate 5-semialdehyde + L-glutamate [RHEA:18049]

Sub-pathway: carbamoyl phosphate from bicarbonate
Step 1 of 1: carbamoyl-phosphate synthase (glutamine-hydrolyzing) (EC 6.3.5.5). Genes: carA (BLEM_0811, A0A261FTG8)
  hydrogencarbonate + L-glutamine + 2 ATP + H2O = carbamoyl phosphate + L-glutamate + 2 ADP + phosphate + 2 H(+) [RHEA:18633]
  L-glutamine + H2O = L-glutamate + NH4(+) [RHEA:15889]
Step 1 of 1: carbamoyl-phosphate synthase (glutamine-hydrolyzing) (EC 6.3.5.5); carbamoyl-phosphate synthase (ammonia) (EC 6.3.4.16). Genes: carB (BLEM_0812, A0A261FU36)
  hydrogencarbonate + L-glutamine + 2 ATP + H2O = carbamoyl phosphate + L-glutamate + 2 ADP + phosphate + 2 H(+) [RHEA:18633]
  hydrogencarbonate + NH4(+) + 2 ATP = carbamoyl phosphate + 2 ADP + phosphate + 2 H(+) [RHEA:18029]

Sub-pathway: L-arginine from L-ornithine and carbamoyl phosphate
Step 2 of 3: argininosuccinate synthase (EC 6.3.4.5). Genes: argG (BLEM_0912, A0A261FUE1)
  L-citrulline + L-aspartate + ATP = 2-(N(omega)-L-arginino)succinate + AMP + diphosphate + H(+) [RHEA:10932]
Step 3 of 3: argininosuccinate lyase (EC 4.3.2.1). Genes: argH (BLEM_0914, A0A261FTF0)
  2-(N(omega)-L-arginino)succinate = fumarate + L-arginine [RHEA:24020]

Not placed at a step:
Other members. Genes: argR (BLEM_0911, A0A261FTS8)
